# Oxidative Phosphorylation (SMP0425555)

Organism: Dialister succinatiphilus YIT 11850
Category: Metabolite Pathway / Metabolic
Propagated by homology from SMP0000936

## Summary
The process of oxidative phosphorylation involves multiple interactions of ubiquinone with succinic acid, resulting in a fumaric acid and ubiquinol. Ubiquinone interacts with succinic acid through a succinate:quinone oxidoreductase resulting in a fumaric acid an ubiquinol. This enzyme has various cofactors, ferroheme b, 2FE-2S, FAD, and 3Fe-4S iron-sulfur cluster. Then 2 ubiquinol interact with oxygen and 4 hydrogen ion through a cytochrome bd-I terminal oxidase resulting in a 4 hydrogen ion transferred into the periplasmic space, 2 water returned into the cytoplasm and 2 ubiquinone, which stay in the inner membrane. The ubiquinone interacts with succinic acid through a succinate:quinone oxidoreductase resulting in a fumaric acid an ubiquinol. Then 2 ubiquinol interacts with oxygen and 4 hydrogen ion through a cytochrome bd-II terminal oxidase resulting in a 4 hydrogen ion transferred into the periplasmic space, 2 water returned into the cytoplasm and 2 ubiquinone, which stay in the inner membrane. The ubiquinone interacts with succinic acid through a succinate:quinone oxidoreductase resulting in a fumaric acid an ubiquinol. The 2 ubiquinol interact with oxygen and 8 hydrogen ion through a cytochrome bo terminal oxidase resulting in a 8 hydrogen ion transferred into the periplasmic space, 2 water returned into the cytoplasm and 2 ubiquinone, which stays in the inner membrane. The ubiquinone then interacts with 5 hydrogen ion through a NADH dependent ubiquinone oxidoreductase I resulting in NAD, hydrogen ion released into the periplasmic space and an ubiquinol. The ubiquinol is then processed reacting with oxygen, and 4 hydrogen through a ion cytochrome bd-I terminal oxidase resulting in 4 hydrogen ions released into the periplasmic space, 2 water molecules into the cytoplasm and 2 ubiquinones. The ubiquinone then interacts with 5 hydrogen ion through a NADH dependent ubiquinone oxidoreductase I resulting in NAD, hydrogen ion released into the periplasmic space and an ubiquinol. The 2 ubiquinol interact with oxygen and 8 hydrogen ion through a cytochrome bo terminal oxidase resulting in a 8 hydrogen ion transferred into the periplasmic space, 2 water returned into the cytoplasm and 2 ubiquinone, which stays in the inner membrane.

## Proteins
NAD kinase; Oxidoreductase; Membrane protein; Transporter; ABC transporter permease; Phosphatidate cytidylyltransferase; Beta-Carotene 15,15'-MonoOxygenase; Reductase

## Genes in the diagram
HMPREF9453_02091, nadK, HMPREF9453_00224, HMPREF9453_01018, HMPREF9453_00268, HMPREF9453_01997, HMPREF9453_00114, HMPREF9453_01149, HMPREF9453_01761, HMPREF9453_00717, HMPREF9453_02087, HMPREF9453_00012, HMPREF9453_00608, HMPREF9453_02086, HMPREF9453_00270, HMPREF9453_00734, HMPREF9453_02088, HMPREF9453_00778, HMPREF9453_02090, HMPREF9453_01160

## Compounds and other labels in the diagram
2Fe-2S; 3Fe-4S iron-sulfur cluster; 4Fe-4S; Copper; FAD; ferroheme b; Fumaric acid; Heme D; Heme O; Hydrogen Ion; NAD; NADH; Oxygen; Protein; Succinic acid; Ubiquinol-1; Ubiquinone-1; Water